A KEGG organism pathway
Organism: Lactobacillus johnsonii DPC 6026 (Prokaryotes > Bacteria > Bacilli > Lactobacillus)
Genes are placed on KEGG's reference pathway by orthology. The organism may not use every step.

Genes
LJP_1312c: UDP-N-acetylglucosamine--dolichyl-phosphate N-acetylglucosaminephosphotransferase [K02851; EC 2.7.8.33, 2.7.8.35]

The pathway described above: O-Antigen repeat unit biosynthesis - Lactobacillus johnsonii DPC 6026
KEGG pathway ljh00542
Class: Metabolism > Glycan biosynthesis and metabolism
